Pyridoxal 5'-phosphate salvage in Angiostrongylus costaricensis

Class: Cofactor metabolism. Proteins placed by automatic annotation (unreviewed entries).

Sub-pathway: pyridoxal 5'-phosphate from pyridoxal
Step 1 of 1: pyridoxal kinase (EC 2.7.1.35). Genes: ACOC_LOCUS762 (A0A158PDK2)
  pyridoxal + ATP = pyridoxal 5'-phosphate + ADP + H(+) [RHEA:10224]
  pyridoxamine + ATP = pyridoxamine 5'-phosphate + ADP + H(+) [RHEA:25104]
  pyridoxine + ATP = pyridoxine 5'-phosphate + ADP + H(+) [RHEA:25108]

Not placed at a step:
Other members. Genes: ACOC_LOCUS7250 (A0A158PI72)
